Complex: Predicted complex MRM1-SPRR1A
Organism: Homo sapiens
Complex Portal accession: CPX-20948

Components:
1. SPRR1A (Cornifin-A, UniProt P35321)
2. MRM1 (rRNA methyltransferase 1, mitochondrial, UniProt Q6IN84)

hu.MAP: huMAP3_06112.1
Evidence: machine learning method evidence used in automatic assertion (ECO:0008004)